Organism: Oryza nivara
Source: PlantRegMap (part 1 of 2)
Method: promoter scan with the factor's binding motif, no further support

Genes with the motif in their promoter (2658):
ONIVA07G24800 ONIVA01G02570 ONIVA10G21800 ONIVA06G24680 ONIVA03G29340 ONIVA07G19860 ONIVA01G02860 ONIVA11G07510 ONIVA04G15470 ONIVA03G09830 ONIVA03G28620 ONIVA06G07760 ONIVA04G13720 ONIVA02G00790 ONIVA05G07160 ONIVA12G15920 ONIVA04G20540 ONIVA01G36520 ONIVA05G15390 ONIVA04G20250 ONIVA06G27030 ONIVA05G13540 ONIVA09G09470 ONIVA10G06140 ONIVA12G08690
ONIVA04G02050 ONIVA01G11460 ONIVA04G19900 ONIVA10G00170 ONIVA08G15500 ONIVA08G02420 ONIVA10G10220 ONIVA01G34850 ONIVA06G14120 ONIVA02G11980 ONIVA05G22780 ONIVA04G18300 ONIVA03G31160 ONIVA05G00610 ONIVA03G35640 ONIVA06G09520 ONIVA11G10320 ONIVA01G45500 ONIVA04G24420 ONIVA03G12190 ONIVA08G01580 ONIVA06G15100 ONIVA03G35920 ONIVA05G28600 ONIVA01G04980
ONIVA01G25660 ONIVA01G26220 ONIVA02G12030 ONIVA11G16970 ONIVA02G28400 ONIVA03G33460 ONIVA03G22250 ONIVA03G26430 ONIVA09G00110 ONIVA07G18800 ONIVA12G05120 ONIVA03G05420 ONIVA07G19440 ONIVA08G14670 ONIVA11G00090 ONIVA07G22390 ONIVA06G28940 ONIVA03G43240 ONIVA06G04720 ONIVA04G19720 ONIVA05G08560 ONIVA05G06010 ONIVA05G08230 ONIVA01G22930 ONIVA08G06810
ONIVA02G01130 ONIVA06G11450 ONIVA09G04060 ONIVA08G05410 ONIVA07G07060 ONIVA01G29260 ONIVA07G14350 EPlONIG00000000545 ONIVA01G05170 ONIVA07G08320 ONIVA01G23350 ONIVA02G18960 EPlONIG00000000802 ONIVA08G24000 ONIVA12G06860 ONIVA01G10990 ONIVA02G24780 ONIVA05G22980 ONIVA07G26750 ONIVA11G03340 ONIVA10G20410 ONIVA10G03930 ONIVA11G16180 ONIVA10G18880 ONIVA04G14940
ONIVA06G25410 ONIVA07G20070 ONIVA05G17720 ONIVA05G01240 ONIVA12G08820 ONIVA01G16800 ONIVA04G03330 ONIVA10G10380 ONIVA03G09520 ONIVA04G22540 ONIVA06G17490 ONIVA10G19570 ONIVA08G24730 ONIVA11G08280 ONIVA09G20030 ONIVA12G03210 ONIVA12G17780 ONIVA05G18920 ONIVA01G05520 ONIVA11G18030 ONIVA03G22930 ONIVA07G21310 ONIVA09G19310 ONIVA01G41920 ONIVA08G12070
ONIVA09G19690 ONIVA10G14870 ONIVA06G27080 ONIVA08G10290 ONIVA02G18920 ONIVA07G20530 ONIVA08G02410 ONIVA08G06950 ONIVA12G06170 ONIVA05G18290 ONIVA06G16680 ONIVA01G52130 ONIVA08G26330 ONIVA03G32490 ONIVA09G17320 ONIVA06G09240 ONIVA10G19800 ONIVA01G15940 ONIVA10G19330 ONIVA06G22350 ONIVA08G10970 ONIVA02G02920 ONIVA07G10700 ONIVA12G00730 ONIVA05G26550
ONIVA01G25780 ONIVA06G24990 ONIVA10G06610 ONIVA03G32910 ONIVA04G01270 ONIVA02G19400 ONIVA05G21730 ONIVA08G22230 ONIVA10G07270 ONIVA01G20820 ONIVA08G23430 ONIVA04G19370 ONIVA03G09540 ONIVA01G46610 ONIVA09G16070 ONIVA03G09070 ONIVA11G13140 ONIVA09G10400 ONIVA06G00700 ONIVA01G26300 ONIVA03G41200 ONIVA10G15810 ONIVA07G24780 ONIVA05G18590 ONIVA11G19600
ONIVA03G04830 ONIVA01G42720 ONIVA06G23050 ONIVA10G08530 ONIVA11G15560 ONIVA02G11590 ONIVA06G11000 ONIVA03G20120 ONIVA05G14490 ONIVA05G25420 ONIVA04G03410 ONIVA08G00810 ONIVA01G47050 ONIVA09G09370 ONIVA02G23480 ONIVA12G16860 ONIVA06G00070 ONIVA08G21250 ONIVA07G03240 ONIVA06G10310 ONIVA04G13560 ONIVA09G10680 ONIVA06G19680 ONIVA01G14630 ONIVA03G32670
ONIVA04G19250 ONIVA06G24790 ONIVA02G08040 ONIVA02G06710 ONIVA05G19110 ONIVA03G27240 ONIVA01G29110 ONIVA02G18650 ONIVA11G17980 ONIVA06G02920 ONIVA01G10700 ONIVA01G47020 ONIVA03G06540 ONIVA03G39110 ONIVA06G10280 ONIVA01G09820 ONIVA04G09720 ONIVA04G17790 ONIVA12G06480 ONIVA04G26100 ONIVA08G12030 ONIVA08G21150 ONIVA12G03770 ONIVA08G19930 ONIVA03G22280
ONIVA06G26210 ONIVA03G31710 ONIVA04G06900 ONIVA05G17810 ONIVA08G02050 ONIVA07G00910 ONIVA03G08720 ONIVA06G01340 ONIVA04G24360 ONIVA12G15230 ONIVA03G25350 ONIVA12G04180 ONIVA03G38780 ONIVA05G14340 ONIVA02G08340 ONIVA02G22880 ONIVA08G15830 ONIVA06G21540 ONIVA06G08900 ONIVA07G06840 ONIVA01G04140 ONIVA08G01420 ONIVA05G19940 ONIVA11G12810 ONIVA12G11800
ONIVA03G17240 ONIVA04G15610 ONIVA05G17950 ONIVA08G10000 ONIVA01G25950 ONIVA06G10970 ONIVA02G11130 ONIVA03G19560 ONIVA02G26540 EPlONIG00000000309 ONIVA11G16020 ONIVA01G16810 ONIVA01G22610 ONIVA01G01860 ONIVA06G08760 ONIVA11G11600 ONIVA02G24000 ONIVA11G20340 ONIVA07G10720 ONIVA01G05960 ONIVA06G18730 ONIVA02G12610 ONIVA02G04420 ONIVA02G20690 ONIVA01G29270
ONIVA03G22970 ONIVA02G01400 ONIVA01G39260 ONIVA01G04360 ONIVA05G19680 ONIVA05G01330 ONIVA06G14980 ONIVA09G13760 ONIVA08G12020 ONIVA12G16390 ONIVA05G26390 ONIVA04G18930 ONIVA01G07760 ONIVA05G27150 ONIVA05G29690 ONIVA07G18520 ONIVA04G14260 ONIVA08G13720 ONIVA10G15110 ONIVA08G08790 ONIVA12G16380 ONIVA01G46270 ONIVA04G08470 ONIVA10G11380 ONIVA05G01190
ONIVA03G01450 ONIVA08G21500 ONIVA02G25650 ONIVA03G11730 ONIVA06G03710 ONIVA08G19110 ONIVA03G33470 ONIVA05G29630 ONIVA08G18030 ONIVA01G01380 ONIVA09G07270 ONIVA11G12220 ONIVA02G24160 ONIVA11G01220 ONIVA03G17700 ONIVA03G11510 ONIVA02G40920 ONIVA02G14690 ONIVA06G02930 EPlONIG00000000207 ONIVA03G01500 ONIVA04G03740 ONIVA02G15600 ONIVA02G40930 ONIVA01G24310
ONIVA02G00870 ONIVA09G13860 ONIVA05G09830 ONIVA05G29100 ONIVA04G06070 ONIVA12G13340 ONIVA05G09380 ONIVA03G26210 ONIVA08G03260 ONIVA04G23540 ONIVA09G17200 ONIVA04G09800 ONIVA11G12440 ONIVA03G06250 ONIVA01G47590 ONIVA12G06430 ONIVA12G15560 ONIVA01G06960 ONIVA01G33480 ONIVA06G08170 ONIVA11G09090 ONIVA05G11370 ONIVA03G11920 ONIVA09G12560 ONIVA08G22380
ONIVA04G20080 ONIVA03G01890 ONIVA02G21420 ONIVA09G01120 ONIVA11G03830 ONIVA06G29900 ONIVA09G19010 ONIVA04G25020 ONIVA09G05400 ONIVA01G13610 ONIVA09G19670 ONIVA01G01360 ONIVA01G26480 ONIVA01G48970 ONIVA02G16760 ONIVA05G22500 ONIVA05G26230 ONIVA02G23780 ONIVA07G09490 ONIVA06G11930 ONIVA03G42590 ONIVA03G30450 ONIVA03G34780 ONIVA08G23650 ONIVA04G16630
ONIVA08G17770 ONIVA06G05700 ONIVA05G12260 ONIVA02G16460 ONIVA02G32570 ONIVA06G02820 ONIVA05G24720 ONIVA05G20290 ONIVA08G02780 ONIVA08G22390 ONIVA06G23980 ONIVA05G06130 ONIVA01G30220 ONIVA09G11600 ONIVA01G48880 ONIVA05G02140 ONIVA04G28110 ONIVA02G15790 ONIVA02G14920 ONIVA01G15160 ONIVA03G22580 ONIVA08G16290 ONIVA07G04850 ONIVA09G09940 ONIVA08G02340
ONIVA01G02400 ONIVA05G10980 ONIVA01G26210 ONIVA01G50050 ONIVA04G00260 ONIVA05G20400 ONIVA02G31580 ONIVA02G03140 ONIVA10G09210 ONIVA01G25080 ONIVA11G02780 ONIVA01G20550 EPlONIG00000000736 ONIVA01G39530 ONIVA02G28540 ONIVA07G07490 ONIVA10G20250 ONIVA05G17710 ONIVA06G12650 ONIVA05G19540 ONIVA10G11570 ONIVA01G31840 ONIVA01G30050 ONIVA03G25630 ONIVA01G21520
ONIVA05G22470 ONIVA11G03900 ONIVA04G10470 ONIVA07G07070 ONIVA06G07140 ONIVA01G30760 ONIVA04G23960 ONIVA04G00650 ONIVA10G03200 ONIVA11G10660 ONIVA04G08450 ONIVA01G15500 ONIVA03G29090 ONIVA11G11120 ONIVA09G17910 ONIVA02G12870 ONIVA03G21170 ONIVA06G12190 ONIVA10G06920 ONIVA09G11710 ONIVA01G16490 ONIVA03G39310 ONIVA05G15870 ONIVA09G18790 ONIVA02G30980
ONIVA06G05330 ONIVA04G09640 ONIVA05G20630 ONIVA04G02830 ONIVA12G15950 EPlONIG00000000288 ONIVA02G35900 ONIVA09G02240 ONIVA12G16240 ONIVA01G37190 ONIVA06G25390 ONIVA01G28510 ONIVA08G19580 ONIVA01G11240 ONIVA08G03270 ONIVA10G04850 ONIVA07G04400 ONIVA08G21590 ONIVA04G25560 ONIVA03G18010 ONIVA02G01710 ONIVA04G14610 ONIVA08G24040 ONIVA01G44660 ONIVA05G24900
ONIVA02G14720 ONIVA03G00140 ONIVA02G37270 ONIVA01G49460 ONIVA09G10250 ONIVA05G09110 ONIVA12G15760 ONIVA08G18200 ONIVA01G02600 ONIVA03G08980 ONIVA01G42050 ONIVA06G25510 ONIVA05G02670 ONIVA05G01300 ONIVA02G12880 ONIVA09G14420 ONIVA01G51530 ONIVA09G14040 ONIVA09G12910 ONIVA04G12890 ONIVA11G14450 ONIVA07G20740 ONIVA11G18300 ONIVA02G36330 ONIVA07G26840
ONIVA08G13230 ONIVA11G07750 ONIVA05G22450 ONIVA09G01030 ONIVA04G10160 ONIVA04G28130 ONIVA07G21630 ONIVA02G30780 ONIVA03G17220 ONIVA09G18200 ONIVA03G28750 EPlONIG00000001154 ONIVA01G22900 ONIVA02G20700 ONIVA06G04570 ONIVA01G21450 ONIVA11G15120 ONIVA04G25420 ONIVA03G10560 ONIVA03G17820 ONIVA12G13650 ONIVA07G18980 ONIVA12G14800 ONIVA07G06920 ONIVA01G14990
ONIVA04G18160 ONIVA09G04450 ONIVA05G07130 ONIVA06G08810 ONIVA08G14530 ONIVA04G09220 ONIVA01G29070 ONIVA08G18480 ONIVA01G42000 ONIVA01G45220 ONIVA04G26200 ONIVA03G27740 ONIVA01G30460 ONIVA01G44190 ONIVA10G14180 ONIVA06G24020 ONIVA02G37990 ONIVA02G37490 ONIVA05G05600 ONIVA07G16750 ONIVA04G14680 ONIVA04G05940 ONIVA03G34330 ONIVA03G38800 ONIVA03G35390
ONIVA08G04040 ONIVA06G02860 ONIVA01G17240 ONIVA05G23490 ONIVA06G30050 ONIVA02G21770 ONIVA01G45820 ONIVA11G15800 ONIVA03G05030 ONIVA10G21590 ONIVA03G10720 ONIVA07G11170 ONIVA07G10910 ONIVA05G28050 ONIVA12G02700 ONIVA01G34290 ONIVA08G00550 ONIVA03G09890 ONIVA10G09650 ONIVA07G00930 ONIVA09G00410 ONIVA06G00970 ONIVA07G06140 ONIVA02G12280 ONIVA02G35100
ONIVA04G25520 ONIVA06G04430 ONIVA05G13230 ONIVA05G10880 ONIVA01G17570 ONIVA02G22640 ONIVA11G16310 ONIVA11G12920 ONIVA02G06450 ONIVA07G23810 ONIVA08G08070 ONIVA01G32590 ONIVA05G23770 ONIVA08G23100 ONIVA03G30030 ONIVA01G36580 EPlONIG00000001544 ONIVA05G22670 ONIVA01G45830 ONIVA04G09450 ONIVA06G05280 ONIVA02G27010 ONIVA02G38380 ONIVA02G39460 ONIVA05G08210
ONIVA08G01650 ONIVA01G25040 ONIVA10G08300 ONIVA04G10080 ONIVA11G05560 ONIVA02G35910 ONIVA05G26780 ONIVA09G07480 ONIVA02G35980 ONIVA01G04470 ONIVA04G20760 ONIVA03G21510 ONIVA03G24640 ONIVA07G13540 ONIVA06G21620 ONIVA12G15270 ONIVA03G05330 ONIVA05G23960 ONIVA01G46030 ONIVA05G28150 ONIVA04G01220 ONIVA07G23350 ONIVA05G06720 ONIVA01G23970 ONIVA09G05900
ONIVA01G16550 ONIVA08G21670 ONIVA04G21730 ONIVA06G14410 ONIVA11G07230 ONIVA06G27410 ONIVA07G12270 ONIVA06G11320 ONIVA08G02760 ONIVA12G15970 ONIVA07G13280 ONIVA07G21800 ONIVA05G13250 ONIVA06G17940 ONIVA05G02920 ONIVA09G19150 ONIVA10G04250 ONIVA01G09430 ONIVA12G14330 ONIVA11G03200 ONIVA02G04410 ONIVA02G23790 ONIVA03G27970 ONIVA11G12620 ONIVA02G10150
ONIVA07G03280 ONIVA02G29840 ONIVA07G09940 ONIVA10G16260 ONIVA10G13500 ONIVA08G16500 ONIVA03G05320 ONIVA04G24890 ONIVA01G22620 ONIVA02G11680 ONIVA03G33520 ONIVA05G08330 ONIVA08G12530 ONIVA07G20250 ONIVA08G02000 ONIVA05G20100 ONIVA02G18850 ONIVA02G07850 ONIVA09G14310 ONIVA03G42510 ONIVA03G40150 ONIVA04G09780 ONIVA03G29900 ONIVA03G17690 ONIVA09G17990
ONIVA12G15470 ONIVA07G12470 ONIVA07G10850 ONIVA08G01370 ONIVA02G14800 ONIVA02G20320 ONIVA04G11050 ONIVA08G18080 ONIVA02G17670 ONIVA01G35660 ONIVA04G04520 ONIVA01G22260 ONIVA05G27280 ONIVA02G25910 ONIVA06G22500 ONIVA11G10160 ONIVA07G07920 ONIVA11G01150 ONIVA04G02900 ONIVA01G21900 ONIVA02G18610 ONIVA08G25540 ONIVA09G12800 ONIVA03G39020 ONIVA05G15450
ONIVA09G11180 ONIVA08G23290 ONIVA04G09940 ONIVA02G24760 ONIVA06G00390 ONIVA06G28880 ONIVA05G01730 ONIVA04G25240 ONIVA03G30120 ONIVA02G20730 ONIVA03G07690 ONIVA01G32800 ONIVA01G29620 ONIVA01G12610 ONIVA04G08280 ONIVA02G15910 ONIVA04G02720 ONIVA02G15110 ONIVA07G26000 ONIVA06G02080 ONIVA06G17410 ONIVA02G07870 ONIVA03G11090 ONIVA06G11650 ONIVA10G21170
ONIVA02G40460 ONIVA07G24940 ONIVA11G00160 ONIVA08G22730 ONIVA08G18380 ONIVA12G07270 ONIVA04G08340 ONIVA04G00480 ONIVA02G37660 ONIVA03G21140 ONIVA07G14340 ONIVA01G14580 ONIVA05G24400 ONIVA02G10960 ONIVA05G11320 ONIVA12G12600 ONIVA02G28060 ONIVA07G01340 ONIVA07G16830 ONIVA12G03070 ONIVA06G02420 ONIVA01G06790 ONIVA08G25230 ONIVA08G24220 ONIVA06G30850
ONIVA10G14680 ONIVA05G04610 ONIVA06G09140 ONIVA05G04170 ONIVA12G09290 ONIVA12G10890 ONIVA08G18370 ONIVA06G22360 ONIVA11G01830 ONIVA11G21410 ONIVA12G14880 ONIVA02G37360 ONIVA01G45390 ONIVA05G02250 ONIVA02G34340 ONIVA07G19530 ONIVA01G07180 ONIVA04G14140 ONIVA03G37310 ONIVA01G12940 ONIVA05G09270 ONIVA08G25020 ONIVA03G15020 ONIVA09G17130 ONIVA07G02870
ONIVA10G14700 ONIVA12G09750 ONIVA08G04590 ONIVA03G18660 ONIVA02G06520 ONIVA11G11840 ONIVA10G13750 ONIVA01G02450 ONIVA04G21590 ONIVA01G19380 ONIVA03G16980 ONIVA02G29970 ONIVA08G24890 ONIVA01G10810 ONIVA12G16640 ONIVA08G08020 ONIVA06G23580 ONIVA02G13750 ONIVA09G07560 ONIVA07G03050 ONIVA05G30220 ONIVA04G22340 ONIVA05G29210 ONIVA05G17070 ONIVA06G15880
ONIVA01G44340 ONIVA06G28250 ONIVA10G02590 ONIVA07G19970 ONIVA08G05740 ONIVA10G21770 ONIVA09G14170 ONIVA12G04230 ONIVA06G06390 ONIVA03G11720 ONIVA02G17880 ONIVA12G05920 ONIVA05G18320 ONIVA05G17610 ONIVA02G25950 ONIVA05G08010 ONIVA07G13530 ONIVA05G19720 ONIVA07G23850 ONIVA04G08560 ONIVA06G08010 ONIVA03G27980 ONIVA10G12180 ONIVA06G20020 ONIVA02G16260
ONIVA01G07700 ONIVA07G17210 ONIVA01G32880 ONIVA11G16690 ONIVA03G25490 ONIVA03G40590 ONIVA08G13070 ONIVA12G07680 ONIVA02G04510 ONIVA12G08930 ONIVA07G07850 ONIVA01G24830 ONIVA02G40380 ONIVA05G05320 ONIVA05G18890 ONIVA03G02440 ONIVA10G12450 ONIVA01G08490 ONIVA07G20220 ONIVA01G49430 ONIVA05G01950 ONIVA02G01170 ONIVA08G14960 ONIVA06G24260 ONIVA02G25230
ONIVA04G24290 ONIVA01G37200 ONIVA08G15630 ONIVA06G15260 ONIVA05G08220 ONIVA01G11950 ONIVA03G32070 ONIVA09G06950 ONIVA01G01350 ONIVA10G00610 ONIVA07G11290 ONIVA06G12720 ONIVA02G05480 ONIVA01G19240 ONIVA07G17110 ONIVA01G13370 ONIVA08G21820 ONIVA05G10300 ONIVA09G12620 ONIVA05G12110 ONIVA08G20770 ONIVA07G07180 ONIVA02G17610 ONIVA08G18510 ONIVA05G04600
ONIVA10G09070 ONIVA08G07460 ONIVA04G20240 ONIVA09G09340 ONIVA11G10670 ONIVA04G09960 ONIVA08G08460 ONIVA03G01210 ONIVA02G31120 ONIVA12G12980 ONIVA01G47070 ONIVA04G03080 ONIVA01G32530 ONIVA05G20080 ONIVA09G18550 ONIVA02G11310 ONIVA12G15240 ONIVA10G15630 ONIVA03G04670 ONIVA06G12880 ONIVA06G08200 ONIVA04G10970 ONIVA09G04560 ONIVA02G15890 ONIVA01G41210
ONIVA01G23670 ONIVA01G07170 ONIVA04G19880 ONIVA12G16500 ONIVA01G13550 ONIVA06G06890 ONIVA09G18470 ONIVA07G20180 ONIVA09G16540 ONIVA03G33490 ONIVA12G06050 ONIVA04G21720 ONIVA05G01380 ONIVA01G23960 ONIVA07G26690 ONIVA01G05870 ONIVA02G16220 ONIVA04G08890 ONIVA12G08270 ONIVA01G03080 ONIVA07G17930 ONIVA09G03110 ONIVA01G30070 ONIVA03G23380 ONIVA08G08400
ONIVA05G22200 ONIVA04G00600 ONIVA09G08030 ONIVA04G19360 ONIVA02G16810 ONIVA11G01490 ONIVA02G06840 ONIVA07G22490 ONIVA04G21690 ONIVA05G01040 ONIVA03G35520 ONIVA04G27010 ONIVA01G26690 ONIVA07G09280 ONIVA08G23900 ONIVA06G17400 ONIVA11G10150 ONIVA03G25080 ONIVA02G23100 ONIVA07G00570 ONIVA08G21900 ONIVA04G13830 ONIVA05G14800 ONIVA05G28140 ONIVA10G20670
ONIVA07G02110 ONIVA03G41250 ONIVA03G37320 ONIVA07G19300 ONIVA08G03020 ONIVA03G32960 ONIVA10G08450 ONIVA01G43490 ONIVA04G22520 ONIVA08G21490 ONIVA04G08910 ONIVA03G09180 ONIVA02G21700 ONIVA12G15780 ONIVA11G14550 ONIVA11G11700 ONIVA11G03730 ONIVA09G03790 ONIVA02G14410 ONIVA02G28380 ONIVA07G01370 EPlONIG00000001013 ONIVA12G06710 ONIVA02G37020 ONIVA05G23670
ONIVA12G09540 ONIVA01G24790 ONIVA01G35750 ONIVA12G12030 ONIVA09G12120 ONIVA07G13960 ONIVA03G15420 ONIVA06G21300 ONIVA01G09880 ONIVA04G28190 ONIVA06G28260 ONIVA05G22490 ONIVA11G00420 ONIVA02G02960 ONIVA04G16400 ONIVA11G04260 ONIVA11G14330 ONIVA04G01260 ONIVA08G23440 ONIVA02G11710 ONIVA10G21080 ONIVA05G23620 ONIVA07G04330 ONIVA12G10550 ONIVA03G24610
ONIVA07G08290 ONIVA05G28060 ONIVA08G02880 ONIVA02G35320 ONIVA11G16060 ONIVA03G25650 ONIVA03G34550 ONIVA05G19380 ONIVA05G06240 ONIVA05G10440 ONIVA01G15260 ONIVA06G10500 ONIVA06G16630 ONIVA10G13490 ONIVA02G39340 ONIVA03G35940 ONIVA11G15660 ONIVA11G15910 ONIVA07G03380 ONIVA07G25280 ONIVA04G20960 ONIVA12G18440 ONIVA09G15630 ONIVA03G10660 ONIVA09G08570
ONIVA02G08640 ONIVA11G11780 ONIVA09G14590 ONIVA11G05990 ONIVA06G09740 ONIVA05G09150 ONIVA08G03760 ONIVA10G06550 ONIVA02G38570 ONIVA07G19070 ONIVA03G05510 ONIVA07G00590 ONIVA10G17850 ONIVA02G06240 ONIVA05G28020 ONIVA11G08290 ONIVA05G13310 ONIVA11G13110 ONIVA10G01280 ONIVA12G03150 ONIVA03G37080 ONIVA03G36190 ONIVA05G23530 ONIVA02G05450 ONIVA09G18960
ONIVA12G05100 ONIVA05G20410 ONIVA03G04340 ONIVA02G30820 ONIVA11G14850 ONIVA05G21870 ONIVA10G18660 ONIVA10G14630 ONIVA08G24950 ONIVA03G16050 ONIVA01G40200 ONIVA02G17870 ONIVA01G12830 ONIVA03G03780 ONIVA09G07000 ONIVA12G04610 ONIVA10G03220 ONIVA05G25560 ONIVA10G21860 ONIVA04G07100 ONIVA02G26900 ONIVA06G28640 ONIVA06G01670 ONIVA07G12640 ONIVA06G25480
ONIVA07G12820 ONIVA06G15520 ONIVA06G20110 ONIVA01G14930 ONIVA03G17530 ONIVA07G14600 ONIVA04G01010 ONIVA01G07580 ONIVA01G23850 ONIVA01G38710 ONIVA05G13200 ONIVA02G39040 ONIVA06G08610 ONIVA01G20020 ONIVA01G13540 ONIVA01G46190 ONIVA01G43310 ONIVA01G04850 ONIVA03G02810 ONIVA04G03760 ONIVA05G20350 ONIVA11G02380 ONIVA08G08120 ONIVA02G36970 ONIVA05G14140
ONIVA03G32630 ONIVA02G18860 ONIVA09G12950 ONIVA01G00560 ONIVA01G15170 ONIVA04G19560 ONIVA07G12800 ONIVA07G16760 ONIVA04G06060 ONIVA11G03230 ONIVA08G10420 ONIVA06G21760 ONIVA01G27390 ONIVA01G43470 ONIVA04G14330 ONIVA01G51290 ONIVA02G25900 ONIVA12G12020 ONIVA02G12330 ONIVA01G04120 ONIVA09G19080 ONIVA01G03450 ONIVA08G04740 ONIVA01G11990 ONIVA04G19570
ONIVA03G13400 ONIVA11G06180 ONIVA03G09400 ONIVA08G22400 ONIVA03G36100 ONIVA06G02940 ONIVA03G07310 EPlONIG00000001377 ONIVA03G11250 ONIVA12G18530 ONIVA01G15280 ONIVA03G01340 ONIVA07G16980 ONIVA02G19460 ONIVA08G04230 EPlONIG00000000093 ONIVA11G06980 ONIVA12G08230 ONIVA01G25300 ONIVA02G16010 ONIVA07G16090 ONIVA02G04480 ONIVA10G09040 ONIVA02G14290 ONIVA09G14320
ONIVA01G24280 ONIVA10G02050 ONIVA03G35080 ONIVA01G23460 ONIVA04G19960 ONIVA02G02610 ONIVA03G33120 ONIVA03G07700 ONIVA05G15070 ONIVA03G43970 ONIVA10G00730 ONIVA04G23790 ONIVA02G31780 ONIVA11G05100 ONIVA03G21840 ONIVA04G15930 ONIVA06G27530 ONIVA06G16000 ONIVA02G11410 ONIVA07G26680 ONIVA08G14910 ONIVA04G26750 ONIVA03G04220 ONIVA09G04940 ONIVA01G05990
ONIVA01G02460 ONIVA03G23250 ONIVA03G15960 ONIVA08G08860 EPlONIG00000001233 ONIVA01G39030 ONIVA01G24110 ONIVA01G45400 ONIVA10G15530 ONIVA03G12940 ONIVA06G22470 ONIVA04G15420 ONIVA05G20360 ONIVA06G07810 ONIVA10G06110 ONIVA01G07660 ONIVA06G19850 ONIVA02G24060 ONIVA01G51780 ONIVA05G21300 ONIVA09G20380 ONIVA05G17800 ONIVA07G19370 ONIVA12G16760 ONIVA01G29330
ONIVA07G04540 ONIVA03G38690 ONIVA06G02180 ONIVA01G22000 ONIVA11G15580 ONIVA07G15430 ONIVA08G03030 ONIVA01G26100 ONIVA01G05770 ONIVA09G15180 ONIVA04G23420 ONIVA07G14690 ONIVA04G14420 ONIVA01G15010 ONIVA01G45770 ONIVA06G15560 ONIVA07G23830 ONIVA08G20200 ONIVA02G29560 ONIVA06G15640 ONIVA08G14110 ONIVA02G36680 ONIVA01G13570 ONIVA01G27670 ONIVA12G06330
ONIVA07G02390 ONIVA09G00370 ONIVA03G15750 ONIVA01G07250 ONIVA09G11830 ONIVA08G16180 ONIVA03G11950 ONIVA01G36310 ONIVA02G19910 ONIVA01G25490 ONIVA08G04660 ONIVA01G22210 ONIVA07G17990 ONIVA06G02870 ONIVA08G16410 ONIVA06G03030 ONIVA04G25700 ONIVA02G35400 ONIVA05G26490 ONIVA01G24070 ONIVA11G06760 ONIVA08G08110 ONIVA02G05020 ONIVA11G09880 ONIVA07G04820
ONIVA06G23480 ONIVA01G16910 ONIVA04G17160 ONIVA06G15280 ONIVA02G11880 ONIVA01G35090 ONIVA02G35660 ONIVA10G06580 ONIVA03G12180 ONIVA02G16350 ONIVA02G04960 ONIVA11G16600 ONIVA02G40110 ONIVA10G14580 ONIVA01G22990 ONIVA01G42640 ONIVA02G10040 ONIVA02G05510 ONIVA06G18490 ONIVA07G14460 ONIVA05G26890 ONIVA10G00180 ONIVA04G09050 ONIVA01G39140 ONIVA03G14520
ONIVA08G13540 ONIVA03G02270 ONIVA09G03770 ONIVA07G03210 ONIVA01G32350 ONIVA05G20840 ONIVA10G20960 ONIVA04G03480 ONIVA05G26580 ONIVA12G17150 ONIVA05G22550 ONIVA03G30740 ONIVA05G13430 ONIVA11G16230 ONIVA06G10840 ONIVA11G14760 ONIVA03G02600 ONIVA08G18780 ONIVA08G15210 ONIVA06G27580 ONIVA03G18420 ONIVA02G02900 ONIVA08G25680 ONIVA03G29930 ONIVA03G31460
ONIVA12G12120 ONIVA02G19550 ONIVA10G09860 ONIVA01G34430 ONIVA02G31220 ONIVA04G28370 ONIVA02G04170 ONIVA02G08720 ONIVA12G13040 ONIVA05G05650 ONIVA07G17480 ONIVA04G02450 ONIVA04G28240 ONIVA03G14590 ONIVA10G10750 ONIVA07G11120 ONIVA07G15170 ONIVA02G00100 ONIVA02G25220 ONIVA04G20400 ONIVA02G31990 ONIVA01G21480 ONIVA03G11650 ONIVA06G30560 ONIVA07G19320
ONIVA02G25920 ONIVA10G11470 ONIVA03G40140 ONIVA05G17680 ONIVA08G25260 ONIVA10G12910 ONIVA09G17500 ONIVA12G09950 ONIVA09G06370 ONIVA10G07330 ONIVA09G09690 ONIVA11G16110 ONIVA06G02480 ONIVA07G11380 ONIVA02G26600 ONIVA07G13850 ONIVA08G21870 ONIVA02G01330 ONIVA08G01610 ONIVA08G17690 ONIVA02G27210 ONIVA11G13560 ONIVA06G13510 ONIVA01G51180 ONIVA03G15390

Regulon: ONIVA06G04580 targets
